Organism: Homo sapiens

Components:
- RPS4Y2 (Small ribosomal subunit protein eS4, Y isoform 2, UniProt Q8TD47)
- DGCR8 (Microprocessor complex subunit DGCR8, UniProt Q8WYQ5)

hu.MAP: huMAP3_05607.1
Evidence: machine learning method evidence used in automatic assertion (ECO:0008004)

Complex: Predicted complex DGCR8-RPS4Y2
Complex Portal accession: CPX-13514